# glysoja_026887 targets

Organism: Glycine soja
Source: PlantRegMap
Method: promoter scan with the factor's binding motif, no further support

Genes with the motif in their promoter (201):
glysoja_016727, glysoja_027094, glysoja_015369, glysoja_035062, glysoja_025350, glysoja_024155, glysoja_002877, glysoja_010367, glysoja_039100, glysoja_045002, glysoja_030615, glysoja_001404, glysoja_048181, glysoja_036164, glysoja_014639, glysoja_044172, glysoja_032591, glysoja_043334, glysoja_025283, glysoja_006216, glysoja_012943, glysoja_009514, glysoja_035088, glysoja_027264, glysoja_016149,
glysoja_013763, glysoja_015971, glysoja_032261, glysoja_048381, glysoja_041524, glysoja_026335, glysoja_023810, glysoja_011051, glysoja_019650, glysoja_029419, glysoja_026192, glysoja_026614, glysoja_014881, glysoja_044298, glysoja_000374, glysoja_036675, glysoja_014794, glysoja_017637, glysoja_013366, glysoja_036957, glysoja_048467, glysoja_021366, glysoja_010940, glysoja_038286, glysoja_039516,
glysoja_027127, glysoja_002646, glysoja_033377, glysoja_034694, glysoja_049561, glysoja_012881, glysoja_028048, glysoja_003399, glysoja_045430, glysoja_016885, glysoja_017069, glysoja_017655, glysoja_031648, glysoja_010368, glysoja_043474, glysoja_020598, glysoja_019516, glysoja_033576, glysoja_033593, glysoja_010634, glysoja_017777, glysoja_019771, glysoja_026331, glysoja_037167, glysoja_023147,
glysoja_013897, glysoja_042945, glysoja_011053, glysoja_040529, glysoja_027112, glysoja_049962, glysoja_047325, glysoja_009637, glysoja_006215, glysoja_016347, glysoja_018008, glysoja_040829, glysoja_041138, glysoja_003498, glysoja_008852, glysoja_005058, glysoja_048713, glysoja_001885, glysoja_004525, glysoja_033085, glysoja_024387, glysoja_045561, glysoja_011686, glysoja_010740, glysoja_000786,
glysoja_005076, glysoja_024228, glysoja_005267, glysoja_015458, glysoja_029644, glysoja_007908, glysoja_029819, glysoja_033187, glysoja_011894, glysoja_015968, glysoja_028530, glysoja_005876, glysoja_010443, glysoja_012800, glysoja_015855, glysoja_014433, glysoja_031692, glysoja_023419, glysoja_001463, glysoja_037281, glysoja_006945, glysoja_016433, glysoja_020281, glysoja_050398, glysoja_008509,
glysoja_048635, glysoja_020943, glysoja_003299, glysoja_038287, glysoja_045663, glysoja_012414, glysoja_007798, glysoja_028891, glysoja_012475, glysoja_034417, glysoja_009846, glysoja_042687, glysoja_037782, glysoja_029893, glysoja_021303, glysoja_013216, glysoja_043823, glysoja_021679, glysoja_043124, glysoja_030562, glysoja_029571, glysoja_027976, glysoja_020250, glysoja_040409, glysoja_022970,
glysoja_018543, glysoja_000598, glysoja_011437, glysoja_036431, glysoja_023317, glysoja_049108, glysoja_030648, glysoja_016124, glysoja_004396, glysoja_037426, glysoja_039928, glysoja_037127, glysoja_046065, glysoja_036672, glysoja_013709, glysoja_044941, glysoja_025667, glysoja_042040, glysoja_044171, glysoja_030138, glysoja_027613, glysoja_043060, glysoja_005843, glysoja_019489, glysoja_005266,
glysoja_002857, glysoja_027091, glysoja_035119, glysoja_037835, glysoja_047479, glysoja_003119, glysoja_021463, glysoja_047290, glysoja_001163, glysoja_045040, glysoja_037630, glysoja_025358, glysoja_016650, glysoja_049792, glysoja_009831, glysoja_014560, glysoja_009285, glysoja_026312, glysoja_039750, glysoja_024075, glysoja_049859, glysoja_012271, glysoja_025006, glysoja_010195, glysoja_015875,
glysoja_011208
